MapMan bin: Cell cycle organisation > mitosis and meiosis > sister chromatid separation > cohesin establishment > N-acetyltransferase cohesin cofactor (CTF7)
Species: Aquilegia oxysepala
Database: MapMan bin assignment (PLAZA 5.0)
Identifier: 13.3.4.3.3
Parent bin: Cell cycle organisation > mitosis and meiosis > sister chromatid separation > cohesin establishment

Genes assigned to this bin (1):
- Aqoxy1G00670
